Dimethylallyl diphosphate biosynthesis in Limnohabitans parvus II-B4

Class: Isoprenoid biosynthesis. Proteins placed by automatic annotation (unreviewed entries).

Sub-pathway: dimethylallyl diphosphate from (2E)-4-hydroxy-3-methylbutenyl diphosphate
Step 1 of 1: 4-hydroxy-3-methylbut-2-enyl diphosphate reductase (EC 1.17.7.4). Genes: ispH (B9Z37_14110, A0A315E6D6)
  isopentenyl diphosphate + 2 oxidized [2Fe-2S]-[ferredoxin] + H2O = (2E)-4-hydroxy-3-methylbut-2-enyl diphosphate + 2 reduced [2Fe-2S]-[ferredoxin] + 2 H(+) [RHEA:24488]
  dimethylallyl diphosphate + 2 oxidized [2Fe-2S]-[ferredoxin] + H2O = (2E)-4-hydroxy-3-methylbut-2-enyl diphosphate + 2 reduced [2Fe-2S]-[ferredoxin] + 2 H(+) [RHEA:24825]
